Organism: Lactuca sativa
Source: MapMan bin assignment (PLAZA 5.0)

Genes assigned to this bin (2):
- Lsat_1_v5_gn_9_45021
- Lsat_1_v5_gn_2_6461

MapMan bin: Carbohydrate metabolism > starch metabolism > degradation > phosphorylation > dikinase regulator (ESV1)
Identifier: 3.2.3.1.3
Parent bin: Carbohydrate metabolism > starch metabolism > degradation > phosphorylation
